Human immunodeficiency virus 1 infection - Pongo pygmaeus (Bornean orangutan)
KEGG pathway ppyg05170
Organism: Pongo pygmaeus (Bornean orangutan) (Eukaryotes > Animals > Mammals > Primates)
The steps and any description are KEGG's general ones. This genome's genes are matched to them by orthology.
Class: Human Diseases > Infectious disease: viral

[Interactions and regulation (reference wiring, genes placed by orthology)]
* BTRC group (BTRC, FBXW11, SKP1, CUL1, RBX1, 129010232 [SKP1], 129041456 [SKP1], 129041457 [SKP1]) inhibits CD4 by ubiquitination.
* CXCR4 activates GNAI3 group (GNAI3, GNAI2, GNAI1, GNAO1), GNA11/129044246 [GNAQ] and GNB1 group (GNB1, GNB2, GNB5, GNG3, GNG4, GNG5B, GNG5, GNG7, GNG8, GNG10, GNG11, GNG12, GNG13, GNGT1, GNGT2, 129008246 [GNG5], 129011312 [GNG5]).
* CXCR4 indirectly activates TNF.
* GNAI3 group activates PIK3CD group (PIK3CD, PIK3CB, PIK3CA, PIK3R2, PIK3R1, PIK3R3).
* PIK3CD group activates PTK2 and HRAS/KRAS/NRAS.
* PIK3CD group activates Phosphatidylinositol-3,4,5-trisphosphate.
* Phosphatidylinositol-3,4,5-trisphosphate activates AKT1/AKT2/AKT3.
* AKT1/AKT2/AKT3 inhibits BAD by phosphorylation.
* AKT1/AKT2/AKT3 indirectly activates MTOR and NFKB1/RELA.
* MTOR activates RPS6KB2 group (RPS6KB2, RPS6KB1, 129016554 [RPS6KB], 129016567 [RPS6KB], 129016569 [RPS6KB], 129016996 [RPS6KB], 129017014 [RPS6KB]) by phosphorylation.
* NFKB1/RELA indirectly activates FOS/JUN.
* PTK2 activates PTK2B.
* PTK2B binds PXN and CRK/CRKL.
* HRAS/KRAS/NRAS activates RAF1.
* RAF1 activates MAP2K1/MAP2K2 by phosphorylation.
* MAP2K1/MAP2K2 activates MAPK3/MAPK1 by phosphorylation.
* GNA11/129044246 [GNAQ] activates PLCG1/PLCG2.
* PLCG1/PLCG2 activates D-myo-Inositol 1,4,5-trisphosphate and Diacylglycerol.
* Diacylglycerol indirectly activates PRKCA/PRKCB/PRKCG.
* D-myo-Inositol 1,4,5-trisphosphate activates ITPR1/ITPR2/ITPR3.
* TNF activates TNFRSF1B.
* TNFRSF1B indirectly inhibits BCL2L1.
* GNB1 group activates RAC1 group (RAC1, RAC2, RAC3, 129024652 [RAC1]).
* RAC1 group activates PAK1 group (PAK1, PAK2, PAK3, PAK4, PAK5, PAK6).
* PAK1 group activates LIMK1/LIMK2.
* LIMK1/LIMK2 activates CFL1/CFL2/129016363 [CFL].
* CCR5 activates GNAI3 group, GNA11/129044246 [GNAQ] and GNB1 group.
* CCR5 indirectly activates TNF.
* Calcium cation activates CALML6 group (CALML6, CALM1, CALML4, CALM3, CALM2, CALML5, CALML3, 129012457 [CALM], 129012627 [CALM], 129042418 [CALM]) and PRKCA/PRKCB/PRKCG.
* CALML6 group binds PPP3CA group (PPP3CA, PPP3CC, PPP3CB, PPP3R1, PPP3R2).
* PPP3CA group activates NFATC1 group (NFATC1, NFATC2, NFATC3, NFATC4) by dephosphorylation.
* TLR2 activates MYD88.
* MYD88 activates the complex of IRAK1 + IRAK4.
* The complex of IRAK1 + IRAK4 activates TRAF6.
* TRAF6 activates the complex of MAP3K7 + TAB1 + TAB2.
* The complex of MAP3K7 + TAB1 + TAB2 activates CHUK/IKBKB/IKBKG.
* The complex of MAP3K7 + TAB1 + TAB2 indirectly activates MAPK3/MAPK1, MAPK12 group (MAPK12, MAPK11, MAPK14, MAPK13) and MAPK10/MAPK9/MAPK8.
* MAPK12 group activates FOS/JUN.
* FOS/JUN induces expression of TNF.
* TLR4 activates MYD88.
* NFKB1/RELA induces expression of IFNA2 group (IFNA2, IFNA6, IFNA8, IFNA21, 129043459 [IFNA], 129044025 [IFNA], 129044032 [IFNA], 129044045 [IFNA], 129044058 [IFNA], 129044063 [IFNA], 129044064 [IFNA], 129044068 [IFNA], 129044073 [IFNA], 129044074 [IFNA], 129044156 [IFNA]), IFNB1 and TNF.
* CGAS activates Cyclic GMP-AMP.
* Cyclic GMP-AMP activates STING1.
* STING1 activates TBK1.
* TBK1 activates IRF3 by phosphorylation.
* IRF3 induces expression of IFNA2 group, IFNB1, APOBEC3A group (APOBEC3A, APOBEC3B, APOBEC3C, APOBEC3G, APOBEC3H, 129023578 [APOBEC3]), SAMHD1, TRIM5 and BST2.
* TNF activates TNFRSF1A.
* TNFRSF1A activates the complex of RIPK1 + TRADD + TRAF5 and the complex of FADD + TRADD.
* The complex of FADD + TRADD activates CASP8.
* CASP8 activates CASP3 and BID.
* BID activates BAX and BAK1/129011548 [BAK].
* BAK1/129011548 [BAK] activates CYCS group (CYCS, 129007456 [CYC], 129011544 [CYC], 129011861 [CYC], 129011906 [CYC], 129015902 [CYC], 129024929 [CYC], 129029732 [CYC], 129031577 [CYC], 129041719 [CYC], 129042709 [CYC], 129042841 [CYC], 129042854 [CYC]).
* CYCS group activates CASP9.
* CASP9 activates CASP3.
* BAX activates CYCS group.
* The complex of RIPK1 + TRADD + TRAF5 + TRAF2 activates CHUK/IKBKB/IKBKG, MAP2K3/MAP2K6 and MAP2K7.
* MAP2K7 activates MAPK10/MAPK9/MAPK8 by phosphorylation.
* MAPK10/MAPK9/MAPK8 activates FOS/JUN.
* MAP2K3/MAP2K6 activates MAPK12 group by phosphorylation.
* BAD inhibits BCL2.
* BCL2 inhibits BAX and BAK1/129011548 [BAK].
* The complex of CUL4A/CUL4B + DDB1 + DCAF1 indirectly activates ATM/ATR.
* ATM/ATR activates CHEK1 by phosphorylation.
* CHEK1 activates WEE1/WEE2 by phosphorylation.
* CHEK1 inhibits CDC25C by phosphorylation.
* CDC25C activates CDK1 by dephosphorylation.
* WEE1/WEE2 inhibits CDK1 by phosphorylation.
* CD3E group (CD3E, CD3G, CD3D, CD247, 129040062 [TRBV], 129041607 [TRBV], 129041621 [TRBV], 129041626 [TRBV]) indirectly inhibits FASLG.
* The complex of TAP1/TAP2 + TAPBP binds the complex of PDIA3 + CALR.
* The complex of PDIA3 + CALR binds 129037895 [MHC1] group (129037895 [MHC1], 129038112 [MHC1], 129038113 [MHC1], 129038117 [MHC1], 129038150 [MHC1], 129039297 [MHC1], 129039300 [MHC1], 129039301 [MHC1], 129039302 [MHC1], 129039303 [MHC1], 134739790 [MHC1]).
* 129037895 [MHC1] group binds B2M.
* 129037895 [MHC1] group changes state to 129037895 [MHC1] group.
* 129037895 [MHC1] group binds AP1B1 group (AP1B1, AP1G2, AP1G1, AP1M2, AP1M1, AP1S2, AP1S1, AP1S3).
* The complex of ELOB/129008347 [ELOB]/134740345 [ELOB] + CUL5 + ELOC group (ELOC, 129006528 [ELOC], 129011625 [ELOC], 129019290 [ELOC]) + RNF7 activates APOBEC3A group by ubiquitination.

[Genes]
* PIK3CD (129008277): (RefSeq) phosphatidylinositol 4,5-bisphosphate 3-kinase catalytic subunit delta isoform isoform X1 [K00922; EC 2.7.1.153]
* PIK3CB (129033450): (RefSeq) phosphatidylinositol 4,5-bisphosphate 3-kinase catalytic subunit beta isoform isoform X1 [K00922; EC 2.7.1.153]
* PIK3CA (129034089): (RefSeq) phosphatidylinositol 4,5-bisphosphate 3-kinase catalytic subunit alpha isoform [K00922; EC 2.7.1.153]
* PLCG1 (129021640): (RefSeq) 1-phosphatidylinositol 4,5-bisphosphate phosphodiesterase gamma-1 isoform X1 [K01116; EC 3.1.4.11]
* CDK1 (129006414): (RefSeq) cyclin-dependent kinase 1 [K02087; EC 2.7.11.22, 2.7.11.23]
* BAD (129008804): Bcl-2-antagonist of cell death [K02158]
* BAX (129020237): (RefSeq) apoptosis regulator BAX isoform X2 [K02159]
* BCL2 (129018687): (RefSeq) apoptosis regulator Bcl-2 [K02161]
* CALML6 (129010332): (RefSeq) calmodulin-like protein 6 isoform X1 [K02183]
* 129012457: calmodulin-1-like [K02183]
* CALM1 (129012537): (RefSeq) calmodulin-1 [K02183]
* 129012627: calmodulin-A-like [K02183]
* CALML4 (129014128): (RefSeq) LOW QUALITY PROTEIN: calmodulin-like protein 4 [K02183]
* CALM3 (129021173): (RefSeq) calmodulin-3 isoform X1 [K02183]
* CALM2 (129025203): (RefSeq) calmodulin-2 isoform X1 [K02183]
* 129042418: calmodulin-alpha-like [K02183]
* CALML5 (129045193): (RefSeq) calmodulin-like protein 5 [K02183]
* CALML3 (129045194): (RefSeq) calmodulin-like protein 3 [K02183]
* CASP3 (129034663): (RefSeq) caspase-3 [K02187; EC 3.4.22.56]
* CHEK1 (129007121): (RefSeq) serine/threonine-protein kinase Chk1 isoform X1 [K02216; EC 2.7.11.1]
* FADD (129008452): FAS-associated death domain protein [K02373]
* NFKB1 (129034831): nuclear factor NF-kappa-B p105 subunit [K02580]
* PIK3R2 (129020276): phosphoinositide-3-kinase regulatory subunit alpha/beta/delta [K02649]
* PIK3R1 (129036613): phosphoinositide-3-kinase regulatory subunit alpha/beta/delta [K02649]
* PIK3R3 (129037454): phosphoinositide-3-kinase regulatory subunit alpha/beta/delta [K02649]
* PRKCA (129018207): (RefSeq) protein kinase C alpha type isoform X1 [K02677; EC 2.7.11.13]
* HRAS (129007179): GTPase HRas [K02833]
* RIPK1 (129039560): (RefSeq) receptor-interacting serine/threonine-protein kinase 1 isoform X1 [K02861; EC 2.7.11.1]
* 129010232: S-phase kinase-associated protein 1 [K03094]
* SKP1 (129036889): S-phase kinase-associated protein 1 [K03094]
* 129041456: S-phase kinase-associated protein 1 [K03094]
* 129041457: S-phase kinase-associated protein 1 [K03094]
* TNF (129038427): (RefSeq) tumor necrosis factor isoform X1 [K03156]
* TNFRSF1A (129009762): tumor necrosis factor receptor superfamily member 1A [K03158]
* TRADD (129015612): tumor necrosis factor receptor type 1-associated DEATH domain protein [K03171]
* TRAF2 (129044456): (RefSeq) TNF receptor-associated factor 2 isoform X1 [K03173; EC 2.3.2.27]
* TRAF6 (129007610): (RefSeq) TNF receptor-associated factor 6 [K03175; EC 2.3.2.27]
* CUL1 (129040907): cullin 1 [K03347]
* BTRC (129006459): F-box and WD-40 domain protein 1/11 [K03362]
* FBXW11 (129036950): F-box and WD-40 domain protein 1/11 [K03362]
* RBX1 (129023107): (RefSeq) E3 ubiquitin-protein ligase RBX1 isoform X1 [K03868; EC 2.3.2.32]
* 129006528: elongin-C-like [K03872]
* 129011625: elongin-C-like [K03872]
* 129019290: elongin-C-like [K03872]
* ELOC (129042672): (RefSeq) elongin-C isoform X1 [K03872]
* 129008347: elongin-B-like [K03873]
* ELOB (129016279): (RefSeq) elongin-B [K03873]
* 134740345: elongin-B-like [K03873]
* CCR5 (129033933): C-C chemokine receptor type 5 [K04180]
* CXCR4 (129031943): C-X-C chemokine receptor type 4 [K04189]
* GNG12 (129034026): guanine nucleotide-binding protein G(I)/G(S)/G(O) subunit gamma-12 [K04347]
* PPP3CA (129034686): (RefSeq) protein phosphatase 3 catalytic subunit alpha isoform X1 [K04348; EC 3.1.3.16]
* PPP3CC (129042332): (RefSeq) serine/threonine-protein phosphatase 2B catalytic subunit gamma isoform isoform X1 [K04348; EC 3.1.3.16]
* PPP3CB (129045259): (RefSeq) serine/threonine-protein phosphatase 2B catalytic subunit beta isoform isoform X1 [K04348; EC 3.1.3.16]
* RAF1 (129032695): (RefSeq) RAF proto-oncogene serine/threonine-protein kinase isoform X1 [K04366; EC 2.7.11.1]
* MAP2K1 (129014430): (RefSeq) dual specificity mitogen-activated protein kinase kinase 1 [K04368; EC 2.7.12.2]
* MAP2K2 (129020439): (RefSeq) dual specificity mitogen-activated protein kinase kinase 2 [K04369; EC 2.7.12.2]
* MAPK3 (129015849): (RefSeq) mitogen-activated protein kinase 3 [K04371; EC 2.7.11.24]
* MAPK1 (129022833): (RefSeq) mitogen-activated protein kinase 1 [K04371; EC 2.7.11.24]
* FOS (129012966): proto-oncogene protein c-fos [K04379]
* FASLG (129012290): (RefSeq) tumor necrosis factor ligand superfamily member 6 isoform X1 [K04389]
* 129024652: Ras-related C3 botulinum toxin substrate 1 [K04392]
* RAC1 (129041044): Ras-related C3 botulinum toxin substrate 1 [K04392]
* CASP8 (129032088): (RefSeq) caspase-8 isoform X1 [K04398; EC 3.4.22.61]
* CASP9 (129007040): (RefSeq) caspase-9 isoform X1 [K04399; EC 3.4.22.62]
* TAB1 (129023439): TAK1-binding protein 1 [K04403]
* TAB2 (129038270): TAK1-binding protein 2 [K04404]
* PAK1 (129007242): (RefSeq) serine/threonine-protein kinase PAK 1 [K04409; EC 2.7.11.1]
* PAK2 (129032736): (RefSeq) serine/threonine-protein kinase PAK 2 [K04410; EC 2.7.11.1]
* MAP3K7 (129038524): (RefSeq) mitogen-activated protein kinase kinase kinase 7 isoform X1 [K04427; EC 2.7.11.25]
* MAP2K7 (129019845): (RefSeq) dual specificity mitogen-activated protein kinase kinase 7 isoform X1 [K04431; EC 2.7.12.2]
* MAP2K3 (129017412): (RefSeq) dual specificity mitogen-activated protein kinase kinase 3 isoform X2 [K04432; EC 2.7.12.2]
* MAP2K6 (129016958): (RefSeq) dual specificity mitogen-activated protein kinase kinase 6 isoform X1 [K04433; EC 2.7.12.2]
* CRK (129018250): C-crk adapter molecule crk [K04438]
* CRKL (129022854): C-crk adapter molecule crk [K04438]
* MAPK10 (129035125): (RefSeq) mitogen-activated protein kinase 10 isoform X1 [K04440; EC 2.7.11.24]
* MAPK9 (129036749): (RefSeq) mitogen-activated protein kinase 9 isoform X1 [K04440; EC 2.7.11.24]
* MAPK8 (129045142): (RefSeq) mitogen-activated protein kinase 8 isoform X1 [K04440; EC 2.7.11.24]
* MAPK12 (129023434): (RefSeq) mitogen-activated protein kinase 12 isoform X7 [K04441; EC 2.7.11.24]
* MAPK11 (129023436): (RefSeq) mitogen-activated protein kinase 11 isoform X1 [K04441; EC 2.7.11.24]
* MAPK14 (129038359): (RefSeq) mitogen-activated protein kinase 14 isoform X2 [K04441; EC 2.7.11.24]
* MAPK13 (129038547): (RefSeq) mitogen-activated protein kinase 13 isoform X1 [K04441; EC 2.7.11.24]
* NFATC1 (129018951): nuclear factor of activated T-cells, cytoplasmic 1 [K04446]
* JUN (129036837): transcription factor AP-1 [K04448]
* AKT1 (129012311): (RefSeq) RAC-alpha serine/threonine-protein kinase isoform X1 [K04456; EC 2.7.11.1]
* AKT2 (129019700): (RefSeq) RAC-beta serine/threonine-protein kinase isoform X1 [K04456; EC 2.7.11.1]
* AKT3 (129043915): (RefSeq) RAC-gamma serine/threonine-protein kinase isoform X1 [K04456; EC 2.7.11.1]
* CHUK (129006790): (RefSeq) inhibitor of nuclear factor kappa-B kinase subunit alpha isoform X1 [K04467; EC 2.7.11.10]
* GNAO1 (129015388): guanine nucleotide-binding protein G(o) subunit alpha [K04534]
* GNB1 (129010336): guanine nucleotide-binding protein G(I)/G(S)/G(T) subunit beta-1 [K04536]
* GNB2 (129041120): guanine nucleotide-binding protein G(I)/G(S)/G(T) subunit beta-2 [K04537]
* GNB5 (129013946): guanine nucleotide-binding protein subunit beta-5 [K04539]
* GNG3 (129008134): guanine nucleotide-binding protein G(I)/G(S)/G(O) subunit gamma-3 [K04540]
* GNG4 (129016032): guanine nucleotide-binding protein G(I)/G(S)/G(O) subunit gamma-4 [K04541]
* 129008246: guanine nucleotide-binding protein G(I)/G(S)/G(O) subunit gamma-5 [K04542]
* 129011312: guanine nucleotide-binding protein G(I)/G(S)/G(O) subunit gamma-5 [K04542]
* GNG5B (129025374): guanine nucleotide-binding protein G(I)/G(S)/G(O) subunit gamma-5 [K04542]
* GNG5 (129031809): guanine nucleotide-binding protein G(I)/G(S)/G(O) subunit gamma-5 [K04542]
* GNG7 (129020731): guanine nucleotide-binding protein G(I)/G(S)/G(O) subunit gamma-7 [K04543]
* GNG8 (129021175): guanine nucleotide-binding protein G(I)/G(S)/G(O) subunit gamma-8 [K04544]
* GNG10 (129043674): guanine nucleotide-binding protein G(I)/G(S)/G(O) subunit gamma-10 [K04545]
* GNG11 (129041352): guanine nucleotide-binding protein G(I)/G(S)/G(O) subunit gamma-11 [K04546]
* GNG13 (129016211): guanine nucleotide-binding protein G(I)/G(S)/G(O) subunit gamma-13 [K04547]
* GNGT1 (129041406): guanine nucleotide-binding protein G(T) subunit gamma-T1 [K04548]
* GNGT2 (129018370): guanine nucleotide-binding protein G(I)/G(S)/G(O) subunit gamma-T2 [K04549]
* BCL2L1 (129021472): (RefSeq) bcl-2-like protein 1 [K04570]
* GNAI3 (129019407): guanine nucleotide-binding protein G(i) subunit alpha [K04630]
* GNAI2 (129032636): guanine nucleotide-binding protein G(i) subunit alpha [K04630]
* GNAI1 (129040364): guanine nucleotide-binding protein G(i) subunit alpha [K04630]
* 129044246: guanine nucleotide-binding protein G(q) subunit alpha [K04634]
* GNA11 (129020216): guanine nucleotide-binding protein subunit alpha-11 [K04635]
* RPS6KB2 (129007480): (RefSeq) ribosomal protein S6 kinase beta-2 isoform X2 [K04688; EC 2.7.11.1]
* 129016554: ribosomal protein S6 kinase beta-1-like isoform X1 [K04688; EC 2.7.11.1]
* 129016567: ribosomal protein S6 kinase beta-1-like isoform X1 [K04688; EC 2.7.11.1]
* 129016569: ribosomal protein S6 kinase beta-1-like isoform X1 [K04688; EC 2.7.11.1]
* 129016996: ribosomal protein S6 kinase beta-1-like [K04688; EC 2.7.11.1]
* 129017014: ribosomal protein S6 kinase beta-1-like isoform X2 [K04688; EC 2.7.11.1]
* RPS6KB1 (129017077): (RefSeq) ribosomal protein S6 kinase beta-1 isoform X1 [K04688; EC 2.7.11.1]
* BID (129023041): BH3 interacting domain death agonist [K04726]
* ATM (129008963): serine-protein kinase ATM [K04728; EC 2.7.11.1]
* MYD88 (129032803): myeloid differentiation primary response protein MyD88 [K04729]
* IRAK1 (129023968): (RefSeq) interleukin-1 receptor-associated kinase 1 isoform X1 [K04730; EC 2.7.11.1]
* IRAK4 (129009780): (RefSeq) interleukin-1 receptor-associated kinase 4 isoform X1 [K04733; EC 2.7.11.1]
* NFKBIA (129013001): NF-kappa-B inhibitor alpha [K04734]
* RELA (129008417): transcription factor p65 [K04735]
* ITPR1 (129033652): (RefSeq) inositol 1,4,5-trisphosphate receptor type 1 isoform X1 [K04958]
* ITPR2 (129009721): inositol 1,4,5-triphosphate receptor type 2 [K04959]
* ITPR3 (129037908): (RefSeq) inositol 1,4,5-trisphosphate receptor type 3 isoform X4 [K04960]
* TNFRSF1B (129007588): tumor necrosis factor receptor superfamily member 1B [K05141]
* TBK1 (129009420): (RefSeq) serine/threonine-protein kinase TBK1 [K05410; EC 2.7.11.10]
* IRF3 (129019711): interferon regulatory factor 3 [K05411]
* 129043459: interferon alpha-10-like [K05414]
* 129044025: interferon alpha-10 [K05414]
* 129044032: interferon alpha-14 [K05414]
* 129044045: interferon alpha-5 [K05414]
* IFNA2 (129044048): (RefSeq) interferon alpha-2 [K05414]
* IFNA6 (129044057): (RefSeq) interferon alpha-6 [K05414]
* 129044058: interferon alpha-1/13 [K05414]
* IFNA8 (129044062): (RefSeq) interferon alpha-8 [K05414]
* 129044063: interferon alpha-16 [K05414]
* 129044064: interferon alpha-10-like [K05414]
* 129044068: interferon alpha-4-like [K05414]
* IFNA21 (129044069): (RefSeq) interferon alpha-21 [K05414]
* 129044073: interferon alpha-4-like [K05414]
* 129044074: interferon alpha-4-like [K05414]
* 129044156: interferon alpha-1/13-like [K05414]
* IFNB1 (129044486): (RefSeq) interferon beta [K05415]
* TAP1 (129038174): (RefSeq) antigen peptide transporter 1 [K05653; EC 7.4.2.14]
* TAP2 (129038030): (RefSeq) antigen peptide transporter 2 [K05654; EC 7.4.2.14]
* PTK2 (129043107): (RefSeq) focal adhesion kinase 1 isoform X1 [K05725; EC 2.7.10.2]
* PAK3 (129025378): (RefSeq) serine/threonine-protein kinase PAK 3 isoform X1 [K05733; EC 2.7.11.1]
* PAK4 (129019645): (RefSeq) serine/threonine-protein kinase PAK 4 isoform X1 [K05734; EC 2.7.11.1]
* PAK6 (129013937): (RefSeq) serine/threonine-protein kinase PAK 6 [K05735; EC 2.7.11.1]
* PAK5 (129022031): (RefSeq) serine/threonine-protein kinase PAK 5 [K05736; EC 2.7.11.1]
* LIMK1 (129040848): (RefSeq) LIM domain kinase 1 isoform X1 [K05743; EC 2.7.11.1]
* LIMK2 (129023551): (RefSeq) LIM domain kinase 2 isoform X1 [K05744; EC 2.7.11.1]
* PXN (129009570): paxillin [K05760]
* CFL1 (129008412): cofilin [K05765]
* CFL2 (129012287): cofilin [K05765]
* 129016363: cofilin [K05765]
* PLCG2 (129015232): (RefSeq) 1-phosphatidylinositol 4,5-bisphosphate phosphodiesterase gamma-2 isoform X1 [K05859; EC 3.1.4.11]
* CDC25C (129037036): (RefSeq) M-phase inducer phosphatase 3 isoform X1 [K05867; EC 3.1.3.48]
* CCNB1 (129037565): (RefSeq) G2/mitotic-specific cyclin-B1 [K05868]
* PTK2B (129043148): (RefSeq) protein-tyrosine kinase 2-beta isoform X1 [K05871; EC 2.7.10.2]
* PPP3R1 (129026779): (RefSeq) calcineurin subunit B type 1 [K06268]
* PPP3R2 (129044302): (RefSeq) calcineurin subunit B type 2 [K06268]
* CD3D (129007971): T-cell surface glycoprotein CD3 delta chain [K06450]
* CD3E (129007968): T-cell surface glycoprotein CD3 epsilon chain [K06451]
* CD3G (129007973): T-cell surface glycoprotein CD3 gamma chain [K06452]
* CD247 (129021205): CD3Z antigen, zeta polypeptide [K06453]
* CD4 (129010352): T-cell surface glycoprotein CD4 [K06454]
* WEE1 (129007908): (RefSeq) wee1-like protein kinase isoform X1 [K06632; EC 2.7.11.1]
* WEE2 (129040012): (RefSeq) wee1-like protein kinase 2 [K06632; EC 2.7.11.1]
* ATR (129033188): serine/threonine-protein kinase ATR isoform X1 [K06640; EC 2.7.11.1]
* BST2 (129020957): bone marrow stromal cell antigen 2 [K06731]
* 129037895: MHC class I antigen [K06751]
* 129038112: MHC class I antigen [K06751]
* 129038113: MHC class I antigen [K06751]
* 129038117: MHC class I antigen [K06751]
* 129038150: MHC class I antigen [K06751]
* 129039297: MHC class I antigen [K06751]
* 129039300: MHC class I antigen [K06751]
* 129039301: MHC class I antigen [K06751]
* 129039302: MHC class I antigen [K06751]
* 129039303: MHC class I antigen [K06751]
* 134739790: MHC class I antigen [K06751]
* MTOR (129008000): (RefSeq) serine/threonine-protein kinase mTOR [K07203; EC 2.7.11.1]
* IKBKB (129043119): (RefSeq) inhibitor of nuclear factor kappa-B kinase subunit beta isoform X2 [K07209; EC 2.7.11.10]
* IKBKG (129023798): inhibitor of nuclear factor kappa-B kinase subunit gamma [K07210]
* KRAS (129009714): GTPase KRas [K07827]
* NRAS (129019833): GTPase NRas [K07828]
* RAC2 (129023033): Ras-related C3 botulinum toxin substrate 2 [K07860]
* RAC3 (129017182): Ras-related C3 botulinum toxin substrate 3 [K07861]
* B2M (129014027): beta-2-microglobulin [K08055]
* PDIA3 (129014642): (RefSeq) protein disulfide-isomerase A3 [K08056; EC 5.3.4.1]
* CALR (129020180): (RefSeq) calreticulin [K08057]
* TAPBP (129039492): TAP binding protein (tapasin) [K08058]
* 129007456: cytochrome c [K08738]
* 129011544: cytochrome c [K08738]
* 129011861: cytochrome c [K08738]
* 129011906: cytochrome c [K08738]
* 129015902: cytochrome c [K08738]
* 129024929: cytochrome c [K08738]
* 129029732: cytochrome c [K08738]
* 129031577: cytochrome c [K08738]
* CYCS (129040981): cytochrome c [K08738]
* 129041719: cytochrome c [K08738]
* 129042709: cytochrome c [K08738]
* 129042841: cytochrome c [K08738]
* 129042854: cytochrome c [K08738]
* TRAF5 (129033607): TNF receptor-associated factor 5 [K09849]
* TLR2 (129035412): toll-like receptor 2 [K10159]
* TLR4 (129044357): toll-like receptor 4 [K10160]
* CUL4A (129011817): (RefSeq) cullin-4A isoform X1 [K10609]
* CUL4B (129024346): (RefSeq) cullin-4B isoform X2 [K10609]
* DDB1 (129008925): (RefSeq) DNA damage-binding protein 1 [K10610]
* RNF7 (129032626): RING-box protein 2 [K10611]
* CUL5 (129007637): (RefSeq) LOW QUALITY PROTEIN: cullin-5 [K10612]
* TRIM5 (129008847): (RefSeq) tripartite motif-containing protein 5 isoform X1 [K10648; EC 2.3.2.27]
* 129040062: T-cell receptor beta chain V region [K10785]
* 129041607: T-cell receptor beta chain V region [K10785]
* 129041621: T-cell receptor beta chain V region [K10785]
* 129041626: T-cell receptor beta chain V region [K10785]
* DCAF1 (129034105): (RefSeq) DDB1- and CUL4-associated factor 1 isoform X1 [K11789; EC 2.7.11.1]
* AP1G2 (129012829): AP-1 complex subunit gamma-1 [K12391]
* AP1G1 (129015379): AP-1 complex subunit gamma-1 [K12391]
* AP1B1 (129023472): AP-1 complex subunit beta-1 [K12392]
* AP1M2 (129020082): AP-1 complex subunit mu [K12393]
* AP1M1 (129020927): AP-1 complex subunit mu [K12393]
* AP1S2 (129024649): AP-1 complex subunit sigma 1/2 [K12394]
* AP1S1 (129041139): AP-1 complex subunit sigma 1/2 [K12394]
* AP1S3 (129031148): AP-1 complex subunit sigma-3 [K12395]
* STING1 (129037060): stimulator of interferon genes protein [K12654]
* 129011548: bcl-2 homologous antagonist/killer-like [K14021]
* BAK1 (129037905): (RefSeq) bcl-2 homologous antagonist/killer isoform X1 [K14021]
* NFATC2 (129021828): nuclear factor of activated T-cells, cytoplasmic 2 [K17332]
* NFATC3 (129015662): nuclear factor of activated T-cells, cytoplasmic 3 [K17333]
* NFATC4 (129012614): nuclear factor of activated T-cells, cytoplasmic 4 [K17334]
* CGAS (129039311): (RefSeq) cyclic GMP-AMP synthase [K17834; EC 2.7.7.86]
* APOBEC3A (129023577): C->U-editing enzyme APOBEC3 [K18750; EC 3.5.4.-]
* 129023578: C->U-editing enzyme APOBEC3 [K18750; EC 3.5.4.-]
* APOBEC3B (129023579): C->U-editing enzyme APOBEC3 [K18750; EC 3.5.4.-]
* APOBEC3C (129023580): C->U-editing enzyme APOBEC3 [K18750; EC 3.5.4.-]
* APOBEC3G (129023582): C->U-editing enzyme APOBEC3 [K18750; EC 3.5.4.-]
* APOBEC3H (129023583): C->U-editing enzyme APOBEC3 [K18750; EC 3.5.4.-]
* PRKCB (129015694): (RefSeq) protein kinase C beta type isoform X1 [K19662; EC 2.7.11.13]
* PRKCG (129019849): (RefSeq) protein kinase C gamma type [K19663; EC 2.7.11.13]
* CCNB2 (129014163): (RefSeq) G2/mitotic-specific cyclin-B2 [K21770]
* CCNB3 (129025277): (RefSeq) G2/mitotic-specific cyclin-B3 isoform X1 [K21771]
* SAMHD1 (129021831): (RefSeq) deoxynucleoside triphosphate triphosphohydrolase SAMHD1 isoform X1 [K22544; EC 3.1.5.-]
* TAPBPL (129010018): tapasin-related protein [K28445]
